NAD(+) biosynthesis in Trinickia terrae

Class: Cofactor biosynthesis. Proteins placed by automatic annotation (unreviewed entries).

Sub-pathway: iminoaspartate from L-aspartate (oxidase route)
Step 1 of 1: L-aspartate oxidase (EC 1.4.3.16). Genes: nadB (FAZ69_24990, A0A4U1HRI0)
  L-aspartate + O2 = iminosuccinate + H2O2 [RHEA:25876]

Sub-pathway: nicotinate D-ribonucleotide from nicotinate
Step 1 of 1: nicotinate phosphoribosyltransferase (EC 6.3.4.21). Genes: pncB (FAZ69_23025, A0A4U1HTV6)
  5-phospho-alpha-D-ribose 1-diphosphate + nicotinate + ATP + H2O = nicotinate beta-D-ribonucleotide + ADP + phosphate + diphosphate [RHEA:36163]

Sub-pathway: quinolinate from L-kynurenine
Step 2 of 3: kynureninase (EC 3.7.1.3). Genes: kynU (FAZ69_24595, A0A4U1HRS2)
  3-hydroxy-L-kynurenine + H2O = 3-hydroxyanthranilate + L-alanine + H(+) [RHEA:25143]
  L-kynurenine + H2O = anthranilate + L-alanine + H(+) [RHEA:16813]

Sub-pathway: quinolinate from iminoaspartate
Step 1 of 1: quinolinate synthase (EC 2.5.1.72). Genes: nadA (FAZ69_24980, A0A4U1HNV0)
  iminosuccinate + dihydroxyacetone phosphate = quinolinate + phosphate + 2 H2O + H(+) [RHEA:25888]

Sub-pathway: nicotinate D-ribonucleotide from quinolinate
Step 1 of 1: nicotinate-nucleotide diphosphorylase (carboxylating) (EC 2.4.2.19). Genes: FAZ69_24985 (A0A4U1HNR0)
  nicotinate beta-D-ribonucleotide + CO2 + diphosphate = quinolinate + 5-phospho-alpha-D-ribose 1-diphosphate + 2 H(+) [RHEA:12733]

Sub-pathway: deamido-NAD(+) from nicotinate D-ribonucleotide
Step 1 of 1: nicotinate-nucleotide adenylyltransferase (EC 2.7.7.18). Genes: nadD (FAZ69_26210, A0A4V5PI63)
  nicotinate beta-D-ribonucleotide + ATP + H(+) = deamido-NAD(+) + diphosphate [RHEA:22860]

Sub-pathway: NAD(+) from deamido-NAD(+) (L-Gln route)
Step 1 of 1: NAD(+) synthase (glutamine-hydrolyzing) (EC 6.3.5.1). Genes: nadE (FAZ69_25550, A0A4U1HRR9)
  deamido-NAD(+) + L-glutamine + ATP + H2O = L-glutamate + AMP + diphosphate + NAD(+) + H(+) [RHEA:24384]
